UMP biosynthesis via de novo pathway in Thermolongibacillus altinsuensis

Class: Pyrimidine metabolism. Proteins placed by automatic annotation (unreviewed entries).

Sub-pathway: (S)-dihydroorotate from bicarbonate
Step 1 of 3: carbamoyl-phosphate synthase (glutamine-hydrolyzing) (EC 6.3.5.5); glutaminase (EC 3.5.1.2). Genes: carA (EDD69_105107, A0A4R1QH46), carA (EDD69_10487, A0A4R1QQ46)
  hydrogencarbonate + L-glutamine + 2 ATP + H2O = carbamoyl phosphate + L-glutamate + 2 ADP + phosphate + 2 H(+) [RHEA:18633]
  L-glutamine + H2O = L-glutamate + NH4(+) [RHEA:15889]
Step 1 of 3: carbamoyl-phosphate synthase (glutamine-hydrolyzing) (EC 6.3.5.5); carbamoyl-phosphate synthase (ammonia) (EC 6.3.4.16). Genes: carB (EDD69_10486, A0A4R1QF52), carB (EDD69_105108, A0A4V2QAC1)
  hydrogencarbonate + L-glutamine + 2 ATP + H2O = carbamoyl phosphate + L-glutamate + 2 ADP + phosphate + 2 H(+) [RHEA:18633]
  hydrogencarbonate + NH4(+) + 2 ATP = carbamoyl phosphate + 2 ADP + phosphate + 2 H(+) [RHEA:18029]
Step 2 of 3: aspartate carbamoyltransferase (EC 2.1.3.2). Genes: pyrB (EDD69_105105, A0A4R1QEI1)
  carbamoyl phosphate + L-aspartate = N-carbamoyl-L-aspartate + phosphate + H(+) [RHEA:20013]
Step 3 of 3: dihydroorotase (EC 3.5.2.3). Genes: pyrC (EDD69_105106, A0A4R1QPK0)
  (S)-dihydroorotate + H2O = N-carbamoyl-L-aspartate + H(+) [RHEA:24296]

Sub-pathway: orotate from (S)-dihydroorotate (NAD(+) route)
Step 1 of 1: dihydroorotate dehydrogenase (NAD(+)) (EC 1.3.1.14). Genes: pyrD (EDD69_105110, A0A4R1QMU9)
  (S)-dihydroorotate + NAD(+) = orotate + NADH + H(+) [RHEA:13513]
  (S)-dihydroorotate + A = orotate + AH2 [RHEA:18073]

Sub-pathway: UMP from orotate
Step 1 of 2: orotate phosphoribosyltransferase (EC 2.4.2.10). Genes: pyrE (EDD69_105112, A0A4R1QEY7)
  orotidine 5'-phosphate + diphosphate = orotate + 5-phospho-alpha-D-ribose 1-diphosphate [RHEA:10380]
Step 2 of 2: orotidine-5'-phosphate decarboxylase (EC 4.1.1.23). Genes: pyrF (EDD69_105111, A0A4R1QIE1)
  orotidine 5'-phosphate + H(+) = UMP + CO2 [RHEA:11596]

Not placed at a step:
Other members. Genes: pyrK (EDD69_105109, A0A4R1QGM5)
